Fatty acid biosynthesis in Vagococcus bubulae

Class: Lipid metabolism. Proteins placed by automatic annotation (unreviewed entries).

Member: beta-ketoacyl-[acyl-carrier-protein] synthase III (EC 2.3.1.180). Genes: fabH (CBF36_03720, A0A429ZNS7)
  malonyl-[ACP] + acetyl-CoA + H(+) = 3-oxobutanoyl-[ACP] + CO2 + CoA [RHEA:12080]
Member: 3-oxoacyl-[acyl-carrier-protein] reductase (EC 1.1.1.100). Genes: CBF36_03740 (A0A429ZNV6)
  a (3R)-hydroxyacyl-[ACP] + NADP(+) = a 3-oxoacyl-[ACP] + NADPH + H(+) [RHEA:17397]
Member: beta-ketoacyl-[acyl-carrier-protein] synthase I (EC 2.3.1.41); beta-ketoacyl-[acyl-carrier-protein] synthase II (EC 2.3.1.179). Genes: CBF36_03745 (A0A429ZNT2)
  a fatty acyl-[ACP] + malonyl-[ACP] + H(+) = a 3-oxoacyl-[ACP] + holo-[ACP] + CO2 [RHEA:22836]
  (9Z)-hexadecenoyl-[ACP] + malonyl-[ACP] + H(+) = 3-oxo-(11Z)-octadecenoyl-[ACP] + holo-[ACP] + CO2 [RHEA:55040]
Other members. Genes: acpP (CBF36_06890, A0A429ZK63), acpP (CBF36_03725, A0A429ZNS9), CBF36_03750 (A0A429ZNW1)
